Peptidoglycan biosynthesis in Alkanindiges hydrocarboniclasticus

Class: Cell wall biogenesis. Proteins placed by automatic annotation (unreviewed entries).

Member: D-alanine--D-alanine ligase (EC 6.3.2.4). Genes: ddl (BKE30_07675, A0A1S8CUL6)
  2 D-alanine + ATP = D-alanyl-D-alanine + ADP + phosphate + H(+) [RHEA:11224]
Member: UDP-N-acetylmuramate dehydrogenase (EC 1.3.1.98). Genes: murB (BKE30_00500, A0A1S8D0D1)
  UDP-N-acetyl-alpha-D-muramate + NADP(+) = UDP-N-acetyl-3-O-(1-carboxyvinyl)-alpha-D-glucosamine + NADPH + H(+) [RHEA:12248]
Member: glutamate racemase (EC 5.1.1.3). Genes: murI (BKE30_10985, A0A1S8CSE1)
  L-glutamate = D-glutamate [RHEA:12813]
Member: UDP-N-acetylmuramoyl-L-alanine--D-glutamate ligase (EC 6.3.2.9). Genes: murD (BKE30_11475, A0A1S8CT30)
  UDP-N-acetyl-alpha-D-muramoyl-L-alanine + D-glutamate + ATP = UDP-N-acetyl-alpha-D-muramoyl-L-alanyl-D-glutamate + ADP + phosphate + H(+) [RHEA:16429]
Member: UDP-N-acetylglucosamine 1-carboxyvinyltransferase (EC 2.5.1.7). Genes: murA (BKE30_01725, A0A1S8CXT8)
  phosphoenolpyruvate + UDP-N-acetyl-alpha-D-glucosamine = UDP-N-acetyl-3-O-(1-carboxyvinyl)-alpha-D-glucosamine + phosphate [RHEA:18681]
Member: UDP-N-acetylmuramate--L-alanine ligase (EC 6.3.2.8). Genes: murC (BKE30_07670, A0A1S8CU40)
  UDP-N-acetyl-alpha-D-muramate + L-alanine + ATP = UDP-N-acetyl-alpha-D-muramoyl-L-alanine + ADP + phosphate + H(+) [RHEA:23372]
Member: UDP-N-acetylmuramoyl-L-alanyl-D-glutamate--2,6-diaminopimelate ligase (EC 6.3.2.13). Genes: murE (BKE30_11295, A0A1S8CS82)
  UDP-N-acetyl-alpha-D-muramoyl-L-alanyl-D-glutamate + meso-2,6-diaminopimelate + ATP = UDP-N-acetyl-alpha-D-muramoyl-L-alanyl-gamma-D-glutamyl-meso-2,6-diaminopimelate + ADP + phosphate + H(+) [RHEA:23676]
Member: peptidoglycan glycosyltransferase (EC 2.4.99.28). Genes: BKE30_11270 (A0A1S8CSL6), mrdB (BKE30_08755, A0A1S8CTU4), ftsW (BKE30_11470, A0A1S8CU75), mtgA (BKE30_09725, A0A1S8CU91), BKE30_12065 (A0A1S8CU98)
  [GlcNAc-(1->4)-Mur2Ac(oyl-L-Ala-gamma-D-Glu-L-Lys-D-Ala-D-Ala)](n)-di-trans,octa-cis-undecaprenyl diphosphate + beta-D-GlcNAc-(1->4)-Mur2Ac(oyl-L-Ala-gamma-D-Glu-L-Lys-D-Ala-D-Ala)-di-trans,octa-cis-undecaprenyl diphosphate = [GlcNAc-(1->4)-Mur2Ac(oyl-L-Ala-gamma-D-Glu-L-Lys-D-Ala-D-Ala)](n+1)-di-trans,octa-cis-undecaprenyl diphosphate + di-trans,octa-cis-undecaprenyl diphosphate + H(+) [RHEA:23708]
Member: UDP-N-acetylmuramoyl-tripeptide--D-alanyl-D-alanine ligase (EC 6.3.2.10). Genes: murF (BKE30_11290, A0A1S8CUI8)
  D-alanyl-D-alanine + UDP-N-acetyl-alpha-D-muramoyl-L-alanyl-gamma-D-glutamyl-meso-2,6-diaminopimelate + ATP = UDP-N-acetyl-alpha-D-muramoyl-L-alanyl-gamma-D-glutamyl-meso-2,6-diaminopimeloyl-D-alanyl-D-alanine + ADP + phosphate + H(+) [RHEA:28374]
Member: phospho-N-acetylmuramoyl-pentapeptide-transferase (EC 2.7.8.13). Genes: mraY (BKE30_11285, A0A1S8CTL2)
  UDP-N-acetyl-alpha-D-muramoyl-L-alanyl-gamma-D-glutamyl-meso-2,6-diaminopimeloyl-D-alanyl-D-alanine + di-trans,octa-cis-undecaprenyl phosphate = di-trans,octa-cis-undecaprenyl diphospho-N-acetyl-alpha-D-muramoyl-L-alanyl-D-glutamyl-meso-2,6-diaminopimeloyl-D-alanyl-D-alanine + UMP [RHEA:28386]
Member: undecaprenyldiphospho-muramoylpentapeptide beta-N-acetylglucosaminyltransferase (EC 2.4.1.227). Genes: murG (BKE30_07665, A0A1S8CW07)
  di-trans,octa-cis-undecaprenyl diphospho-N-acetyl-alpha-D-muramoyl-L-alanyl-D-glutamyl-meso-2,6-diaminopimeloyl-D-alanyl-D-alanine + UDP-N-acetyl-alpha-D-glucosamine = di-trans,octa-cis-undecaprenyl diphospho-[N-acetyl-alpha-D-glucosaminyl-(1->4)]-N-acetyl-alpha-D-muramoyl-L-alanyl-D-glutamyl-meso-2,6-diaminopimeloyl-D-alanyl-D-alanine + UDP + H(+) [RHEA:31227]
Other members. Genes: mrdA (BKE30_09465, A0A1S8CTC1), ftsI (BKE30_11300, A0A1S8CTF0), BKE30_08240 (A0A1S8CTL8), BKE30_09885 (A0A1S8CUU0), BKE30_07495 (A0A1S8CVQ2), murJ (BKE30_05855, A0A1S8CWV2)
